Organism: Brachypodium distachyon
Source: MapMan bin assignment (PLAZA 5.0)

Genes assigned to this bin (1):
- LOC100831733 (probable acyl-[acyl-carrier-protein]--UDP-N-acetylglucosamine O-acyltransferase, mitochondrial)

MapMan bin: Lipid metabolism > lipid A biosynthesis > UDP-N-acetylglucosamine O-acyltransferase (LpxA)
Identifier: 5.6.1
Parent bin: Lipid metabolism > lipid A biosynthesis
